L-proline biosynthesis in Apibacter muscae

Class: Amino-acid biosynthesis. Proteins placed by automatic annotation (unreviewed entries).

Sub-pathway: L-glutamate 5-semialdehyde from L-glutamate
Step 1 of 2: glutamate 5-kinase (EC 2.7.2.11). Genes: proB (ETU09_08665, A0A563D8V3)
  L-glutamate + ATP = L-glutamyl 5-phosphate + ADP [RHEA:14877]
Step 2 of 2: glutamate-5-semialdehyde dehydrogenase (EC 1.2.1.41). Genes: proA (ETU09_08670, A0A563D8Q5)
  L-glutamate 5-semialdehyde + phosphate + NADP(+) = L-glutamyl 5-phosphate + NADPH + H(+) [RHEA:19541]

Sub-pathway: L-proline from L-glutamate 5-semialdehyde
Step 1 of 1: pyrroline-5-carboxylate reductase (EC 1.5.1.2). Genes: proC (ETU09_01955, A0A563DHT8)
  L-proline + NAD(+) = (S)-1-pyrroline-5-carboxylate + NADH + 2 H(+) [RHEA:14105]
  L-proline + NADP(+) = (S)-1-pyrroline-5-carboxylate + NADPH + 2 H(+) [RHEA:14109]
